Regulon: gene04441-v1.0-hybrid targets
Species: Fragaria vesca
Database: PlantRegMap
Method: promoter scan with the factor's binding motif, no further support

Genes with the motif in their promoter (273):
gene05885-v1.0-hybrid, gene05337-v1.0-hybrid, gene09887-v1.0-hybrid, gene23339-v1.0-hybrid, gene01366-v1.0-hybrid, gene10958-v1.0-hybrid, gene01852-v1.0-hybrid, gene14212-v1.0-hybrid, gene20851-v1.0-hybrid, gene21348-v1.0-hybrid, gene22732-v1.0-hybrid, gene19559-v1.0-hybrid, gene17164-v1.0-hybrid, gene07872-v1.0-hybrid, gene31448-v1.0-hybrid, gene06505-v1.0-hybrid, gene11675-v1.0-hybrid, gene17379-v1.0-hybrid, gene30515-v1.0-hybrid, gene03594-v1.0-hybrid, gene15885-v1.0-hybrid, gene24769-v1.0-hybrid, gene20126-v1.0-hybrid, gene18983-v1.0-hybrid, gene03192-v1.0-hybrid,
gene15234-v1.0-hybrid, gene23462-v1.0-hybrid, gene07960-v1.0-hybrid, gene03251-v1.0-hybrid, gene03341-v1.0-hybrid, gene00799-v1.0-hybrid, gene32484-v1.0-hybrid, gene17533-v1.0-hybrid, gene05606-v1.0-hybrid, gene12685-v1.0-hybrid, gene04982-v1.0-hybrid, gene01680-v1.0-hybrid, gene29149-v1.0-hybrid, gene35129-v1.0-hybrid, gene12502-v1.0-hybrid, gene11297-v1.0-hybrid, gene10499-v1.0-hybrid, gene16460-v1.0-hybrid, gene11157-v1.0-hybrid, gene27418-v1.0-hybrid, gene27182-v1.0-hybrid, gene20029-v1.0-hybrid, gene07721-v1.0-hybrid, gene04567-v1.0-hybrid, gene11839-v1.0-hybrid,
gene26107-v1.0-hybrid, gene14932-v1.0-hybrid, gene17800-v1.0-hybrid, gene11657-v1.0-hybrid, gene06332-v1.0-hybrid, gene17160-v1.0-hybrid, gene16778-v1.0-hybrid, gene30578-v1.0-hybrid, gene02550-v1.0-hybrid, gene20693-v1.0-hybrid, gene02631-v1.0-hybrid, gene17801-v1.0-hybrid, gene08916-v1.0-hybrid, gene29996-v1.0-hybrid, gene35066-v1.0-hybrid, gene23188-v1.0-hybrid, gene24002-v1.0-hybrid, gene19140-v1.0-hybrid, gene18371-v1.0-hybrid, gene15006-v1.0-hybrid, gene25990-v1.0-hybrid, gene31379-v1.0-hybrid, gene02226-v1.0-hybrid, gene01862-v1.0-hybrid, gene19540-v1.0-hybrid,
gene22660-v1.0-hybrid, gene19807-v1.0-hybrid, gene23056-v1.0-hybrid, gene28930-v1.0-hybrid, gene29432-v1.0-hybrid, gene07694-v1.0-hybrid, gene12033-v1.0-hybrid, gene03124-v1.0-hybrid, gene25818-v1.0-hybrid, gene23108-v1.0-hybrid, gene17816-v1.0-hybrid, gene01581-v1.0-hybrid, gene15295-v1.0-hybrid, gene30576-v1.0-hybrid, gene08539-v1.0-hybrid, gene20338-v1.0-hybrid, gene15233-v1.0-hybrid, gene27883-v1.0-hybrid, gene20190-v1.0-hybrid, gene08278-v1.0-hybrid, gene27122-v1.0-hybrid, gene25766-v1.0-hybrid, gene31888-v1.0-hybrid, gene13765-v1.0-hybrid, gene31986-v1.0-hybrid,
gene22726-v1.0-hybrid, gene34390-v1.0-hybrid, gene27770-v1.0-hybrid, gene17755-v1.0-hybrid, gene35011-v1.0-hybrid, gene20208-v1.0-hybrid, gene10679-v1.0-hybrid, gene31400-v1.0-hybrid, gene17010-v1.0-hybrid, gene13381-v1.0-hybrid, gene27704-v1.0-hybrid, gene20172-v1.0-hybrid, gene20051-v1.0-hybrid, gene00925-v1.0-hybrid, gene03094-v1.0-hybrid, gene26370-v1.0-hybrid, gene15506-v1.0-hybrid, gene21706-v1.0-hybrid, gene21208-v1.0-hybrid, gene02632-v1.0-hybrid, gene17868-v1.0-hybrid, gene13503-v1.0-hybrid, gene00835-v1.0-hybrid, gene12758-v1.0-hybrid, gene05218-v1.0-hybrid,
gene29623-v1.0-hybrid, gene07827-v1.0-hybrid, gene23872-v1.0-hybrid, gene10771-v1.0-hybrid, gene31301-v1.0-hybrid, gene29476-v1.0-hybrid, gene10090-v1.0-hybrid, gene16586-v1.0-hybrid, gene28247-v1.0-hybrid, gene18154-v1.0-hybrid, gene28114-v1.0-hybrid, gene08167-v1.0-hybrid, gene11158-v1.0-hybrid, gene21666-v1.0-hybrid, gene01183-v1.0-hybrid, gene13562-v1.0-hybrid, gene27832-v1.0-hybrid, gene24761-v1.0-hybrid, gene19940-v1.0-hybrid, gene02655-v1.0-hybrid, gene00744-v1.0-hybrid, gene26641-v1.0-hybrid, gene18950-v1.0-hybrid, gene27884-v1.0-hybrid, gene27902-v1.0-hybrid,
gene23677-v1.0-hybrid, gene25246-v1.0-hybrid, gene09500-v1.0-hybrid, gene01580-v1.0-hybrid, gene19856-v1.0-hybrid, gene27630-v1.0-hybrid, gene10025-v1.0-hybrid, gene05328-v1.0-hybrid, gene26321-v1.0-hybrid, gene08076-v1.0-hybrid, gene15422-v1.0-hybrid, gene06393-v1.0-hybrid, gene17011-v1.0-hybrid, gene16965-v1.0-hybrid, gene14775-v1.0-hybrid, gene00970-v1.0-hybrid, gene29379-v1.0-hybrid, gene11544-v1.0-hybrid, gene34312-v1.0-hybrid, gene17298-v1.0-hybrid, gene18520-v1.0-hybrid, gene14743-v1.0-hybrid, gene12454-v1.0-hybrid, gene06691-v1.0-hybrid, gene27863-v1.0-hybrid,
gene16595-v1.0-hybrid, gene30834-v1.0-hybrid, gene27915-v1.0-hybrid, gene11536-v1.0-hybrid, gene31499-v1.0-hybrid, gene34394-v1.0-hybrid, gene18191-v1.0-hybrid, gene06150-v1.0-hybrid, gene15264-v1.0-hybrid, gene04937-v1.0-hybrid, gene00758-v1.0-hybrid, gene24764-v1.0-hybrid, gene09585-v1.0-hybrid, gene13034-v1.0-hybrid, gene17375-v1.0-hybrid, gene28355-v1.0-hybrid, gene17114-v1.0-hybrid, gene15942-v1.0-hybrid, gene27434-v1.0-hybrid, gene11181-v1.0-hybrid, gene03007-v1.0-hybrid, gene19916-v1.0-hybrid, gene18557-v1.0-hybrid, gene03780-v1.0-hybrid, gene08089-v1.0-hybrid,
gene15200-v1.0-hybrid, gene22256-v1.0-hybrid, gene00373-v1.0-hybrid, gene14115-v1.0-hybrid, gene15847-v1.0-hybrid, gene26299-v1.0-hybrid, gene23751-v1.0-hybrid, gene09745-v1.0-hybrid, gene25451-v1.0-hybrid, gene28103-v1.0-hybrid, gene29406-v1.0-hybrid, gene28299-v1.0-hybrid, gene34780-v1.0-hybrid, gene05515-v1.0-hybrid, gene20016-v1.0-hybrid, gene28310-v1.0-hybrid, gene21557-v1.0-hybrid, gene24412-v1.0-hybrid, gene00467-v1.0-hybrid, gene11804-v1.0-hybrid, gene08078-v1.0-hybrid, gene16081-v1.0-hybrid, gene09779-v1.0-hybrid, gene15070-v1.0-hybrid, gene26925-v1.0-hybrid,
gene01609-v1.0-hybrid, gene06707-v1.0-hybrid, gene32275-v1.0-hybrid, gene01459-v1.0-hybrid, gene01313-v1.0-hybrid, gene18484-v1.0-hybrid, gene22924-v1.0-hybrid, gene12097-v1.0-hybrid, gene31177-v1.0-hybrid, gene31496-v1.0-hybrid, gene19563-v1.0-hybrid, gene31573-v1.0-hybrid, gene22906-v1.0-hybrid, gene09214-v1.0-hybrid, gene32609-v1.0-hybrid, gene12944-v1.0-hybrid, gene19879-v1.0-hybrid, gene11769-v1.0-hybrid, gene17299-v1.0-hybrid, gene14073-v1.0-hybrid, gene06645-v1.0-hybrid, gene18701-v1.0-hybrid, gene07800-v1.0-hybrid, gene13251-v1.0-hybrid, gene29452-v1.0-hybrid,
gene10089-v1.0-hybrid, gene05615-v1.0-hybrid, gene14933-v1.0-hybrid, gene16122-v1.0-hybrid, gene27509-v1.0-hybrid, gene14000-v1.0-hybrid, gene09213-v1.0-hybrid, gene08596-v1.0-hybrid, gene33825-v1.0-hybrid, gene34797-v1.0-hybrid, gene18751-v1.0-hybrid, gene10655-v1.0-hybrid, gene06007-v1.0-hybrid, gene15669-v1.0-hybrid, gene05516-v1.0-hybrid, gene25527-v1.0-hybrid, gene19857-v1.0-hybrid, gene07395-v1.0-hybrid, gene18127-v1.0-hybrid, gene10575-v1.0-hybrid, gene16662-v1.0-hybrid, gene10180-v1.0-hybrid, gene04823-v1.0-hybrid
